Organism: Amnibacterium setariae. Proteins placed by automatic annotation (unreviewed entries).

Sub-pathway: D-glyceraldehyde 3-phosphate and glycerone phosphate from D-glucose
Step 2 of 4: glucose-6-phosphate isomerase (EC 5.3.1.9). Genes: pgi (D1781_00680, A0A3A1U0X6)
  alpha-D-glucose 6-phosphate = beta-D-fructose 6-phosphate [RHEA:11816]
Step 4 of 4: fructose-bisphosphate aldolase (EC 4.1.2.13). Genes: D1781_05860 (A0A3A1U3K2)
  beta-D-fructose 1,6-bisphosphate = D-glyceraldehyde 3-phosphate + dihydroxyacetone phosphate [RHEA:14729]

Sub-pathway: D-glyceraldehyde 3-phosphate from glycerone phosphate
Step 1 of 1: triose-phosphate isomerase (EC 5.3.1.1). Genes: tpiA (D1781_10700, A0A3A1U4S1)
  D-glyceraldehyde 3-phosphate = dihydroxyacetone phosphate [RHEA:18585]

Sub-pathway: pyruvate from D-glyceraldehyde 3-phosphate
Step 2 of 5: phosphoglycerate kinase (EC 2.7.2.3). Genes: pgk (D1781_10705, A0A3A1TZ70)
  (2R)-3-phosphoglycerate + ATP = (2R)-3-phospho-glyceroyl phosphate + ADP [RHEA:14801]
Step 3 of 5: phosphoglycerate mutase (2,3-diphosphoglycerate-dependent) (EC 5.4.2.11); phosphoglycerate mutase (2,3-diphosphoglycerate-independent) (EC 5.4.2.12). Genes: gpmA (D1781_03455, A0A3A1U0V1)
  (2R)-2-phosphoglycerate = (2R)-3-phosphoglycerate [RHEA:15901]
Step 4 of 5: phosphopyruvate hydratase (EC 4.2.1.11). Genes: eno (D1781_05510, A0A3A1U2T0)
  (2R)-2-phosphoglycerate = phosphoenolpyruvate + H2O [RHEA:10164]
Step 5 of 5: pyruvate kinase (EC 2.7.1.40). Genes: pyk (D1781_10840, A0A3A1TW31)
  pyruvate + ATP = phosphoenolpyruvate + ADP + H(+) [RHEA:18157]

Pathway: glycolysis (carbohydrate degradation) in Amnibacterium setariae.
